A KEGG organism pathway
Organism: Myotis davidii (David's myotis) (Eukaryotes > Animals > Mammals > Chiroptera)
Genes are placed on KEGG's reference pathway by orthology. The organism may not use every step.

Interactions and regulation (reference wiring, genes placed by orthology)
  Calcitriol binds VDR.
  VDR induces expression of SLC34A1/SLC34A2, TRPV6, S100G, ATP2B1 group (ATP2B1, ATP2B4, ATP2B2, ATP2B3) and SLC8A2 group (SLC8A2, SLC8A3, SLC8A1, 102766425 [SLC8A]).
  Calcium cation binds S100G.
  S100G dissociates from Calcium cation.
  Copper binds 102767595 [MT1_2].
  102767595 [MT1_2] binds Zinc cation.
  SLC40A1 binds HEPH/HEPHL1.
  Fe3+ binds TF/102773334 [TF].
  Copper binds ATOX1.

Genes
  HMOX1 (102767690): heme oxygenase 1 [K00510; EC 1.14.14.18]
  102755549: ferritin heavy chain [K00522; EC 1.16.3.1]
  102764540: ferritin heavy chain [K00522; EC 1.16.3.1]
  ATP1A2 (102757270): sodium/potassium-transporting ATPase subunit alpha [K01539; EC 7.2.2.13]
  ATP1A4 (102757556): sodium/potassium-transporting ATPase subunit alpha [K01539; EC 7.2.2.13]
  ATP1A3 (102762810): sodium/potassium-transporting ATPase subunit alpha [K01539; EC 7.2.2.13]
  ATP1A1 (102770472): sodium/potassium-transporting ATPase subunit alpha [K01539; EC 7.2.2.13]
  ATP1B3 (102760424): sodium/potassium-transporting ATPase subunit beta [K01540]
  ATP1B4 (102761222): sodium/potassium-transporting ATPase subunit beta [K01540]
  ATP1B1 (102762820): sodium/potassium-transporting ATPase subunit beta [K01540]
  TRPV6 (102753516): transient receptor potential cation channel subfamily V member 6 [K04975]
  TRPM6 (102757488): transient receptor potential cation channel subfamily M member 6 [K04981; EC 2.7.11.1]
  TRPM7 (102755894): transient receptor potential cation channel subfamily M member 7 [K04982; EC 2.7.11.1]
  CLCN2 (102768194): chloride channel 2 [K05011]
  SLC6A19 (102769398): solute carrier family 6 member 19 [K05334]
  SLC8A2 (102755776): solute carrier family 8 member A2 [K05849]
  SLC8A3 (102758739): solute carrier family 8 member A3 [K05849]
  SLC8A1 (102759624): solute carrier family 8 member A1 [K05849]
  102766425: sodium/calcium exchanger 1 [K05849]
  ATP2B1 (102758321): ATPase plasma membrane Ca2+ transporting 1 [K05850; EC 7.2.2.10]
  ATP2B4 (102764572): ATPase plasma membrane Ca2+ transporting 4 [K05850; EC 7.2.2.10]
  ATP2B2 (102766714): ATPase plasma membrane Ca2+ transporting 2 [K05850; EC 7.2.2.10]
  ATP2B3 (102767971): ATPase plasma membrane Ca2+ transporting 3 [K05850; EC 7.2.2.10]
  ATOX1 (102767781): copper chaperone [K07213]
  102771998: cytochrome b reductase 1 [K08370; EC 7.2.1.3]
  VDR (102771685): vitamin D (1,25- dihydroxyvitamin D3) receptor [K08539]
  SLC9A3 (102767673): solute carrier family 9 member A3 [K12040]
  102758463: ferritin light chain [K13625]
  107184916: ferritin light chain-like [K13625]
  SLC26A3 (102773017): solute carrier family 26 member 3 [K14078]
  102758570: sodium/glucose cotransporter 1 [K14158]
  SLC5A1 (102771813): solute carrier family 5 member 1 [K14158]
  SLC46A1 (102762830): solute carrier family 46 member 1 [K14613]
  SLC34A1 (102758090): solute carrier family 34 member 1 [K14683]
  SLC34A2 (102769430): solute carrier family 34 member 2 [K14683]
  SLC40A1 (102765808): solute carrier family 40 member 1 [K14685]
  SLC31A1 (102767705): solute carrier family 31 member 1 [K14686]
  SLC30A1 (102765147): solute carrier family 30 member 1 [K14688]
  SLC26A6 (107184190): solute carrier family 26 member 6 [K14704]
  SLC26A9 (102760869): solute carrier family 26 member 9 [K14706]
  SLC39A4 (102767924): solute carrier family 39 member 4 [K14710]
  S100G (102752861): protein S100-G [K14734]
  HEPH (102761096): hephaestin [K14735; EC 1.16.3.1]
  HEPHL1 (102766357): hephaestin like 1 [K14735; EC 1.16.3.1]
  TF (102773044): serotransferrin [K14736]
  102773334: inhibitor of carbonic anhydrase [K14736]
  STEAP1 (102760633): STEAP family member 1 [K14737; EC 1.16.1.-]
  STEAP2 (102761191): STEAP2 metalloreductase [K14738; EC 1.16.1.-]
  102767595: metallothionein 1/2 [K14739]
  ATP7B (102763289): P-type Cu+ transporter [K17686; EC 7.2.2.8]
  ATP7A (102769940): P-type Cu+ transporter [K17686; EC 7.2.2.8]
  SLC11A2 (102771606): solute carrier family 11 member 2 [K21398]
  HMOX2 (102764042): heme oxygenase 2 [K21418; EC 1.14.14.18]

Name of this pathway: Mineral absorption - Myotis davidii (David's myotis)
KEGG pathway myd04978
Class: Organismal Systems > Digestive system
